Respiration in Lachnospiraceae nov ERR2230144
Subsystem of AGORA2 Lachnospiraceae nov ERR2230144, a genome-scale metabolic model of Lachnospiraceae nov ERR2230144, version 2.01. It holds 6 reactions and 10 genes.
Reactions are grouped by the subsystem they have in other AGORA2 strains.

1. ATP synthase (four protons for one ATP) (ATPS4), EC 3.6.3.14
   ADP [cytoplasm] + 4 H+ [extracellular] + phosphate [cytoplasm] => ATP [cytoplasm] + H2O [cytoplasm] + 3 H+ [cytoplasm]
   Genes: ERR2230144.contigs.RAST.CDS.369 and ERR2230144.contigs.RAST.CDS.368 and ERR2230144.contigs.RAST.CDS.371 and unknown genes and ERR2230144.contigs.RAST.CDS.370 and unknown gene and (ERR2230144.contigs.RAST.CDS.2689 or ERR2230144.contigs.RAST.CDS.372) and unknown gene

2. cytochrome oxidase bd (ubiquinol-8: 2 protons) (CYTBD), EC 1.10.3.14
   2 H+ [cytoplasm] + 0.5 O2 [cytoplasm] + Ubiquinol-8 [cytoplasm] => H2O [cytoplasm] + 2 H+ [extracellular] + Ubiquinone-8 [cytoplasm]
   Genes: unknown genes and ERR2230144.contigs.RAST.CDS.242 and unknown gene

3. NADH dehydrogenase (menaquinone-8 & 0 protons) (NADH10), EC 1.6.5.3
   H+ + Menaquinone 8 + NADH => Menaquinol 8 + NAD+  (cytoplasm)
   Genes: ERR2230144.contigs.RAST.CDS.1194 or ERR2230144.contigs.RAST.CDS.304

4. NADH dehydrogenase (ubiquinone-8 ) (NADH5), EC 1.6.5.3
   H+ + NADH + Ubiquinone-8 => NAD+ + Ubiquinol-8  (cytoplasm)
   Genes: ERR2230144.contigs.RAST.CDS.304 or ERR2230144.contigs.RAST.CDS.1194

5. NADH dehydrogenase (demethylmenaquinone-8 & 0 protons) (NADH9), EC 1.6.5.3
   2-Demethylmenaquinone 8 + H+ + NADH => 2-Demethylmenaquinol 8 + NAD+  (cytoplasm)
   Genes: ERR2230144.contigs.RAST.CDS.304 or ERR2230144.contigs.RAST.CDS.1194

6. Nitrate reductase (Ubiquinol-8) (NO3R1), EC 1.7.99.4
   2 H+ [cytoplasm] + Nitrate [cytoplasm] + Ubiquinol-8 [cytoplasm] => H2O [cytoplasm] + 2 H+ [extracellular] + Nitrite [cytoplasm] + Ubiquinone-8 [cytoplasm]
   Genes: unknown genes and ERR2230144.contigs.RAST.CDS.3729

Genes: ERR2230144.contigs.RAST.CDS.369, ERR2230144.contigs.RAST.CDS.368, ERR2230144.contigs.RAST.CDS.371, ERR2230144.contigs.RAST.CDS.370, ERR2230144.contigs.RAST.CDS.2689, ERR2230144.contigs.RAST.CDS.372, ERR2230144.contigs.RAST.CDS.242, ERR2230144.contigs.RAST.CDS.1194, ERR2230144.contigs.RAST.CDS.304, ERR2230144.contigs.RAST.CDS.3729